EMBL GEMs Bacillus niameyensis SIT3, a genome-scale metabolic model of Bacillus niameyensis SIT3: subsystems with one or two reactions
The model file names no subsystems; reactions are grouped by the subsystem or pathway that their identifiers have in BiGG, VMH, KEGG or MetaCyc, so a group may be only a fragment of its pathway.

Ubiquinone and other terpenoid-quinone biosynthesis
1. 2 succinyl 6 hydroxy 2 4 cyclohexadiene 1 carboxylate synthase (2S6HCCi), EC 2.2.1.9, 2.5.1.64, 4.1.1.71
   2-Oxoglutarate + H+ + Isochorismate → 2-Succinyl-6-hydroxy-2,4-cyclohexadiene-1-carboxylate + CO2 + Pyruvate  (cytosol)
   Genes: WP_062109563.1

Vitamins & Cofactor Biosynthesis
1. [acyl-carrier-protein] phosphodiesterase (ACPpds), EC 3.1.4.14
   Acyl carrier protein + H2O → Apoprotein + H+ + Pantetheine 4'-phosphate  (cytosol)
   Genes: WP_062107544.1

Propanoate metabolism
1. Acetyl-CoA synthase (propionate) (ACS2), EC 6.2.1.17
   ATP + CoA + Propionate (n-C3:0) → AMP + Propanoyl-CoA + Diphosphate  (cytosol)
   Genes: WP_062110207.1

Alternate Carbon, Butanediol Metabolism
1. Acetoin dehydrogenase (ACTD2)
   CoA + NAD+ + R Acetoin → Acetaldehyde + Acetyl-CoA + H+ + NADH  (cytosol)
   Genes: WP_062110202.1 and WP_062110204.1 and WP_062110205.1

Purine metabolism (De novo)
1. Phosphoribosylaminoimidazole carboxylase  ATP dependent (AIRC1)
   5-amino-1-(5-phospho-D-ribosyl)imidazole + ATP + CO2 + H2O → 5-amino-1-(5-phospho-D-ribosyl)imidazole-4-carboxylate + ADP + 2 H+ + Phosphate  (cytosol)
   Genes: WP_062106222.1 and WP_062106224.1

Stickland Reaction
1. D-alanine transaminase (ALATA_D), EC 2.6.1.21
   2-Oxoglutarate + D-Alanine ⇌ D-Glutamate + Pyruvate  (cytosol)
   Genes: WP_062109677.1

1 2 Propanediol Catabolism
1. Alcohol dehydrogenase Propanal (ALCD3ir), EC 1.1.1.202
   H+ + NADH + Propanal ⇌ NAD+ + 1-Propanol  (cytosol)
2. Methylmalonate-semialdehyde dehydrogenase (propanol) (MMSAD2), EC 1.2.1.87
   CoA + NAD+ + Propanal ⇌ H+ + NADH + Propanoyl-CoA  (cytosol)

Redox Metabolism
1. Aldehyde dehydrogenase  formaldehyde  NAD (ALDD1), EC 1.2.1.46
   Formaldehyde + H2O + NAD+ → Formate + 2 H+ + NADH  (cytosol)
   Genes: WP_062108182.1

Tryptophan metabolism
1. Aldehyde dehydrogenase (indole-3-acetaldehyde, NAD) (ALDD20x), EC 1.2.1.3
   H2O + NAD+ + Indole 3 acetaldehyde → 2 H+ + NADH + Indole 3 acetate  (cytosol)
   Genes: WP_062106031.1
2. Tryptophan transaminase (TRPTA), EC 2.6.1.27
   2-Oxoglutarate + L-Tryptophan ⇌ L-Glutamate + Indolepyruvate  (cytosol)
   Genes: WP_062109323.1

Starch metabolism
1. Amylose hydrolysis by alpha-1,4-amylase (AMYLe)
   199 H2O + Amylose (n=300 repeat units, alpha-1,4-glc) → 100 D-Glucose + 100 Maltose  (extracellular space)
   Genes: WP_084782411.1

Coenzymes and prosthetic groups
1. Biotin synthase (BTS_1), EC 2.8.1.6
   Dethiobiotin + 2 Sulfur → Biotin + H+ + Hydrogen sulfide  (cytosol)
   Genes: WP_062108213.1

Aromatic Compound degradation
1. Benzyl alcohol dehydrogenase (BZALDH), EC 1.1.1.90
   NAD+ + Benzyl alcohol ⇌ H+ + NADH + Benzaldehyde  (cytosol)
2. Benzaldehyde dehydrogenase (BZDH), EC 1.2.1.29
   H2O + NAD+ + Benzaldehyde → 2 H+ + NADH + Benzoate  (cytosol)

Other Amino Acid Metabolism
1. Choline dehydrogenase (CHOLD), EC 1.1.1.1
   Choline + NAD+ → Betaine aldehyde + H+ + NADH  (cytosol)
   Genes: WP_062109933.1
2. D amino acid oxidase (DALAOX), EC 1.4.3.3
   D-Alanine + H2O + O2 → Hydrogen peroxide + Ammonium + Pyruvate  (cytosol)
   Genes: WP_062110666.1

Alternate Carbon and Nitrogen source, Amines and Polyamines Metabolism
1. CHOLINE-SULFATASE-RXN (CHOLSH), EC 3.1.6.6
   H2O + Choline sulfate → Choline + H+ + Sulfate  (cytosol)
   Genes: WP_062105943.1

Purine metabolism
1. Deoxyguanosine kinase (DGNSK), EC 2.7.1.113, 2.7.1.145, 2.7.1.74
   ATP + Deoxyguanosine → ADP + DGMP + H+  (cytosol)
2. Nucleoside diphosphate kinase  ATPIDP (NDPK9), EC 2.7.4.6
   ATP + IDP → ADP + ITP  (cytosol)
   Genes: WP_062104806.1

Folate biosynthesis
1. Dihydroneopterin aldolase (DHNPA_1)
   Dihydroneopterin → Glycolaldehyde + 2 Amino 4 hydroxy 6 hydroxymethyl 7 8 dihydropteridine  (cytosol)
   Genes: WP_062107737.1
2. Dihydropteroate synthase (DHPS)
   4-Aminobenzoate + 2 Amino 4 hydroxy 6 hydroxymethyl 7 8 dihydropteridine → Dihydropteroate + H2O  (cytosol)
   Genes: WP_062110628.1

Energy Metabolism
1. Quinon:iron(III) oxidoreductase (FERIRDe)
   2 Fe3+ [extracellular space] + Ubiquinol [cytosol] → 2 Fe2+ [extracellular space] + 2 H+ [extracellular space] + Ubiquinone [cytosol]
2. Ferredoxin NADPH linked hydrogenase (HYDFDN2r)
   2 H2 + NADP+ + Ferredoxin (oxidized form 4:2) ⇌ 3 H+ + NADPH + Ferredoxin (reduced form 4:2)  (cytosol)

One carbon pool by folate
1. Glycine cleavage complex (GCCb), EC 2.1.2.10
   5,6,7,8-Tetrahydrofolate + S Aminomethyldihydrolipoylprotein → 5,10-Methylenetetrahydrofolate + Ammonium + Dihydrolipolprotein  (cytosol)
   Genes: WP_062104698.1 or (WP_062104698.1 and WP_062109353.1)

Glucan Metabolism
1. Glucan hydrolysis by beta-1,4- and beta-1,3 glucosidase (GLS)
   3 H2O + Beta-1,3/1,4-glucan (Barley, n=4, Glc beta1->3,4 Glc) → 4 D-Glucose  (cytosol)
   Genes: WP_062105915.1 or WP_062109610.1
2. Glucan hydrolysis by beta-1,4- and beta-1,3 glucosidase (GLS2)
   5 H2O + Beta-1,3/1,4-glucan (Barley, n=6, Glc beta1->3,4 Glc) → 6 D-Glucose  (cytosol)
   Genes: WP_062105915.1 or WP_062109610.1

Glycogen Metabolism
1. Glycogen hydrolysis by samylases (GLYCOe)
   1124 H2O + Glycogen (n=1500 repeat units) (glc alpha 1,4/6 glc) → 750 D-Glucose + 375 Maltose  (extracellular space)
   Genes: WP_084782411.1

Glycine, serine, alanine, and threonine metabolism
1. HSDx, EC 1.1.1.3
   L-Homoserine + NAD+ ⇌ L-Aspartate 4-semialdehyde + H+ + NADH  (cytosol)
   Genes: WP_062109138.1

Fatty acid elongation
1. B-ketoacyl synthetase (palmitate, n-C16:0) (KAS8), EC 2.3.1.85
   Acetyl-CoA + 20 H+ + 7 Malonyl-CoA + 14 NADPH → 7 CO2 + 8 CoA + 6 H2O + Hexadecanoate (n-C16:0) + 14 NADP+  (cytosol)
   Genes: WP_062105106.1 and WP_062105107.1 and WP_062105293.1 and WP_062105450.1 and WP_062108498.1 and WP_062110620.1

Channel-type facilitator
1. Potassium transport out via proton antiport (Kt3r)
   Potassium [cytosol] + H+ [extracellular space] → H+ [cytosol] + Potassium [extracellular space]
   Genes: WP_062105410.1 or WP_062109436.1 or WP_062109438.1 or WP_062109441.1 or WP_062109443.1 or WP_062109445.1

Anaplerotic Pathway
1. Lactate dehydrogenase (LACD)
   Menaquinol 8 + 2 Pyruvate + Dihydrolipoyl carrier protein LarG ⇌ 2 D-Lactate + Menaquinone 8 + Lipoyl carrier protein LarG  (cytosol)

Laminarine Metabolism
1. Laminaribiase (LMN2)
   H2O + Laminaribiose → 2 D-Glucose  (cytosol)
   Genes: WP_062105915.1
2. Laminarinase (extracellular) (LMNe)
   14 H2O + Laminarin (n=30 repeat units, beta -1,3 glc) → 15 Laminaribiose  (extracellular space)
   Genes: WP_062109610.1

Sulfur metabolism
1. Metanesulfonate reductase  NADPH2 (MSULR), EC 1.8.2.2
   3 H2O + 3 NADP+ + Methanethiol ⇌ 4 H+ + Methanesulfonate + 3 NADPH  (cytosol)
2. PAPSSH, EC 3.6.2.2
   H2O + 3'-Phosphoadenylyl sulfate → 2 H+ + Adenosine 3',5'-bisphosphate + Sulfate  (cytosol)

Wood Ljungadhl Pathway
1. 5,10-methylenetetrahydrofolate reductase (Ferredoxin) Electron bifurcating (MTHFR5)
   H+ + 5,10-Methylenetetrahydrofolate + 2 NADH + Ferredoxin (oxidized form 4:2) ⇌ 5-Methyltetrahydrofolate + 2 NAD+ + Ferredoxin (reduced form 4:2)  (cytosol)

Nicotinate and nicotinamide metabolism
1. NAPRTase (NAPRT), EC 2.4.2.11
   H+ + Nicotinate + 5-Phospho-alpha-D-ribose 1-diphosphate → Nicotinate D-ribonucleotide + Diphosphate  (cytosol)
   Genes: WP_062106262.1

Biomass and maintenance functions
1. Nucleoside-triphosphatase (ATP) (NTP1), EC 3.6.4.9
   ATP + H2O → ADP + H+ + Phosphate  (cytosol)
   Genes: WP_062104633.1 or WP_062105118.1 or WP_062107745.1
2. ATP maintenance requirement (ATPM), EC 3.6.1.15, 3.6.1.3, 3.6.1.5
   ATP + H2O → ADP + H+ + Phosphate  (cytosol)
   Genes: none (spontaneous)

Putative Transporters
1. 3-phenylpropionate transport via proton symport, reversible (PPPNt2r)
   H+ [extracellular space] + Phenylpropanoate [extracellular space] ⇌ H+ [cytosol] + Phenylpropanoate [cytosol]
   Genes: WP_062105270.1

ATP-driven transport
1. Raffinose transport via ABC system (import) (RAFFabc)
   ATP [cytosol] + H2O [cytosol] + Raffinose [extracellular space] → ADP [cytosol] + H+ [cytosol] + Phosphate [cytosol] + Raffinose [cytosol]
   Genes: WP_062107303.1 and WP_062110138.1 and WP_084781866.1

Raffinose Metabolism
1. Raffinose hydrolyzing enzyme (RAFH), EC 3.2.1.26
   H2O + Raffinose → D-Fructose + Melibiose  (cytosol)

Alternate Carbon source
1. Raffinose hydrolase (RAFHpp), EC 3.2.1.26
   H2O + Raffinose → D-Fructose + Melibiose  (periplasm)

Pentose and glucuronate interconversions
1. Ribitol transport in via proton symporter (Rbtt2)
   H+ [extracellular space] + Ribitol [extracellular space] → H+ [cytosol] + Ribitol [cytosol]
2. Ribitol dehydrogenase (RBTDG), EC 1.1.1.56
   NAD+ + Ribitol ⇌ H+ + NADH + D-Ribulose  (cytosol)

Nucleotides
1. Sulfate adenylyltransferase (SADT), EC 2.7.7.4
   ATP + H+ + Sulfate → Adenosine 5'-phosphosulfate + Diphosphate  (cytosol)
   Genes: WP_062108833.1

PEP-dependent transporter
1. D-sorbitol transport via PEP:Pyr PTS (SBTpts)
   Phosphoenolpyruvate [cytosol] + D-Sorbitol [extracellular space] → Pyruvate [cytosol] + D-Sorbitol 6-phosphate [cytosol]

Secondary transporters
1. D sorbitol transport in via proton symport (SBTt2)
   H+ [extracellular space] + D-Sorbitol [extracellular space] → H+ [cytosol] + D-Sorbitol [cytosol]

Alanine, aspartate and glutamate metabolism
1. Serine-pyruvate aminotransferase (SPTc), EC 2.6.1.51
   Pyruvate + L-Serine ⇌ L-Alanine + Hydroxypyruvate  (cytosol)
   Genes: WP_062105811.1

Lipopolysaccharide biosynthesis
1. DTDP-4-dehydrorhamnose reductase (TDPDRRr), EC 1.1.1.133
   DTDP-L-rhamnose + NADP+ ⇌ DTDP-4-dehydro-6-deoxy-L-mannose + H+ + NADPH  (cytosol)
   Genes: WP_062109484.1

Cofactor and Prosthetic Group Metabolism
1. Hydrogen peroxide reductase (thioredoxin) (THIORDXi), EC 1.11.1.16
   Hydrogen peroxide + Reduced thioredoxin → 2 H2O + Oxidized thioredoxin  (cytosol)
   Genes: (WP_062104473.1 and WP_062105442.1) or (WP_062104514.1 and WP_062110132.1) or (WP_062109340.1 and WP_062110132.1)

Thiamine metabolism
1. Thiaminase (TMN), EC 3.5.99.2
   H2O + Thiamin → 4-Amino-5-hydroxymethyl-2-methylpyrimidine + 4-Methyl-5-(2-hydroxyethyl)-thiazole + H+  (cytosol)
   Genes: WP_062107565.1

Aminosugar metabolism
1. UDP-N-acetyl-D-glucosamine 2-epimerase (Hydrolysis) (UAG2EMA), EC 5.1.3.7
   H2O + UDP-N-acetyl-D-glucosamine → N-Acetyl-D-mannosamine + H+ + UDP  (cytosol)
   Genes: WP_062108465.1 or WP_062108571.1

Aromatic Compounds Degradation, Toluene Pathway
1. Toluene monooxygenase  pWW0 (XMO), EC 1.14.13, 1.14.13.
   H+ + NADH + O2 + Toluene → H2O + NAD+ + Benzyl alcohol  (cytosol)